A KEGG organism pathway
Organism: Simiduia agarivorans (Prokaryotes > Bacteria > other Gammaproteobacteria > Simiduia)
Projected from a reference pathway through KEGG orthologs, so not all of it need apply to this organism.

Genes:
  M5M_05345: endonuclease III [K10773; EC 3.2.2.-, 4.2.99.18]
  M5M_03395: uracil-DNA glycosylase [K03648; EC 3.2.2.27]
  M5M_13375: A/G-specific adenine glycosylase [K03575; EC 3.2.2.31]
  M5M_12860: formamidopyrimidine/5-formyluracil/5-hydroxymethyluracil DNA glycosylase [K10563; EC 3.2.2.23, 4.2.99.18]
  M5M_05425: 3-methyladenine DNA glycosylase [K01247; EC 3.2.2.21]
  M5M_04005: transcriptional regulator Ada / DNA-3-methyladenine glycosylase II / DNA-O6-methylguanine--protein-cysteine S-methyltransferase [K13529; EC 3.2.2.21]
  M5M_05115: 3-methyladenine DNA glycosylase [K01246; EC 3.2.2.20]
  M5M_03040: exonuclease III [K01142; EC 3.1.11.2]
  M5M_12775: catabolite repression control protein [K01142; EC 3.1.11.2]
  M5M_11625: DNA polymerase I [K02335; EC 2.7.7.7]
  M5M_03435: single-stranded-DNA-specific exonuclease RecJ [K07462; EC 3.1.-.-]
  M5M_00330: NAD-dependent DNA ligase [K01972; EC 6.5.1.2]

This pathway is Base excision repair - Simiduia agarivorans.
KEGG pathway saga03410
Class: Genetic Information Processing > Replication and repair
